LPS core biosynthesis in Tritonibacter aquimaris

Class: Bacterial outer membrane biogenesis. Proteins placed by automatic annotation (unreviewed entries).

Member: lipid IVA 3-deoxy-D-manno-octulosonic acid transferase (EC 2.4.99.12). Genes: GG681_04055 (A0A844AUW4), GG681_00330 (A0A844AV37)
  lipid IVA (E. coli) + CMP-3-deoxy-beta-D-manno-octulosonate = alpha-Kdo-(2->6)-lipid IVA (E. coli) + CMP + H(+) [RHEA:28066]
